Pyridoxine 5'-phosphate biosynthesis in Paenimyroides baculatum

Class: Cofactor biosynthesis. Proteins placed by automatic annotation (unreviewed entries).

Sub-pathway: pyridoxine 5'-phosphate from D-erythrose 4-phosphate
Step 3 of 5: phosphoserine transaminase (EC 2.6.1.52). Genes: serC (F0460_08010, A0A5M6CLE8)
  O-phospho-L-serine + 2-oxoglutarate = 3-phosphooxypyruvate + L-glutamate [RHEA:14329]
  4-(phosphooxy)-L-threonine + 2-oxoglutarate = (R)-3-hydroxy-2-oxo-4-phosphooxybutanoate + L-glutamate [RHEA:16573]
Step 5 of 5: pyridoxine 5'-phosphate synthase (EC 2.6.99.2). Genes: pdxJ (F0460_11835, A0A5M6CCU2)
  3-amino-2-oxopropyl phosphate + 1-deoxy-D-xylulose 5-phosphate = pyridoxine 5'-phosphate + phosphate + 2 H2O + H(+) [RHEA:15265]
